Carbohydrate-active enzymes of one genome, by CAZy family (locus or protein name [GenBank protein]).
Glycoside Hydrolases (GH) in 14 proteins; GlycosylTransferases (GT) in 24 proteins; Carbohydrate-Binding Modules (CBM) in 6 proteins

GH2
  LF145_01550 [QFG72126.1]
GH13
  LF145_07390 (GtfA) [QFG73146.1]
GH25
  LF145_06790 [QFG73039.1]
  LF145_06340 [QFG72957.1]
GH25+CBM50
  LF145_05130 [QFG73426.1]
GH36
  LF145_01075 [QFG72053.1]
GH65
  LF145_00215 [QFG71900.1]
GH68
  LF145_04645 [QFG73423.1]
GH73
  LF145_07725 [QFG73205.1]
  LF145_06890 [QFG73056.1]
  LF145_06220 [QFG72935.1]
  LF145_05920 [QFG72894.1]
GH73+CBM50+CBM50+CBM50+CBM50+CBM50
  LF145_08295 [QFG73306.1]
GHnc
  LF145_05185 [QFG72764.1]
GT2
  LF145_08605 [QFG73361.1]
  LF145_04560 [QFG72652.1]
  LF145_06400 [QFG72969.1]
  LF145_04570 [QFG72654.1]
GT4
  LF145_08220 [QFG73291.1]
  LF145_00310 [QFG71917.1]
  LF145_06135 [QFG72920.1]
  LF145_00305 [QFG71916.1]
  LF145_06140 [QFG72921.1]
  LF145_04580 [QFG72656.1]
  LF145_06345 [QFG72958.1]
GT8
  LF145_04355 [QFG72616.1]
GT14
  LF145_06350 [QFG72959.1]
GT28
  LF145_03165 (MurG) [QFG72396.1]
GT51
  LF145_05750 [QFG72866.1]
  LF145_04640 [QFG72663.1]
GT111
  LF145_06405 [QFG72970.1]
GT113
  LF145_06385 [QFG72966.1]
  LF145_06330 [QFG72955.1]
GT119
  LF145_03340 [QFG73412.1]
  LF145_02550 [QFG72301.1]
GT122
  LF145_04575 [QFG72655.1]
GT125
  LF145_06395 [QFG72968.1]
GTnc
  LF145_04565 [QFG72653.1]
CBM50
  LF145_06020 [QFG73438.1]
  LF145_01700 [QFG72155.1]
  LF145_02130 [QFG72230.1]
CBM50+CBM50
  LF145_03280 [QFG72417.1]

Name of this entry: Limosilactobacillus frumenti LF145.